Organism: Halocynthiibacter styelae. Proteins placed by automatic annotation (unreviewed entries).

Sub-pathway: 5-aminolevulinate from glycine
Step 1 of 1: 5-aminolevulinate synthase (EC 2.3.1.37). Genes: hemA (H1D41_12180, A0A8J7IF12)
  succinyl-CoA + glycine + H(+) = 5-aminolevulinate + CO2 + CoA [RHEA:12921]

Sub-pathway: coproporphyrinogen-III from 5-aminolevulinate
Step 1 of 4: porphobilinogen synthase (EC 4.2.1.24). Genes: hemB (H1D41_00990, A0A8J7IVC0)
  2 5-aminolevulinate = porphobilinogen + 2 H2O + H(+) [RHEA:24064]
Step 2 of 4: hydroxymethylbilane synthase (EC 2.5.1.61). Genes: hemC (H1D41_11715, A0A8J7LPY7)
  4 porphobilinogen + H2O = hydroxymethylbilane + 4 NH4(+) [RHEA:13185]
Step 4 of 4: uroporphyrinogen decarboxylase (EC 4.1.1.37). Genes: hemE (H1D41_11720, A0A8J7IEZ1)
  uroporphyrinogen III + 4 H(+) = coproporphyrinogen III + 4 CO2 [RHEA:19865]

Sub-pathway: protoporphyrinogen-IX from coproporphyrinogen-III (AdoMet route)
Step 1 of 1: coproporphyrinogen dehydrogenase (EC 1.3.98.3). Genes: hemN (H1D41_08810, A0A8J7IQW0)
  coproporphyrinogen III + 2 S-adenosyl-L-methionine = protoporphyrinogen IX + 2 5'-deoxyadenosine + 2 L-methionine + 2 CO2 [RHEA:15425]

Sub-pathway: protoporphyrin-IX from protoporphyrinogen-IX
Step 1 of 1. Genes: hemJ (H1D41_10140, A0A8J7J5S6)
  protoporphyrinogen IX + 3 A = protoporphyrin IX + 3 AH2 [RHEA:62000]

Pathway: protoporphyrin-IX biosynthesis (porphyrin-containing compound metabolism) in Halocynthiibacter styelae.
